# Cdc6
Organism: Mus musculus (translated from human by orthology)
Identifier: A0A0R4J145

Regulation collected from pathway and interaction resources:
- Cdk2 (Cyclin-dependent kinase 2) inhibits (majority of sources) or activates Cdc6 [ACSN, BEL-Large-Corpus, ELM, HINT, HPRD, HPRD-phos, NetworKIN, PhosphoPoint, PhosphoSite, REACH, RLIMS-P, SIGNOR, Sparser, Wang, iPTMnet, phosphoELM; PMID 15279786, 17102137, 17116885, 17296725, 17303408, 17582221, 17660363, 18590585, 19793801, 7575488, 16707497, 10339564, 18691976, 20068231, 9889196, 17570479, 14749377, 16153703, 19343071, 23129444, 24216307, 27207654, 15212693, 18053699, 23479742, 29636547, 29760377, 30241373]
- Cdk1 (Cyclin-dependent kinase 1) acts on Cdc6 [ACSN, HINT; PMID 15279786, 17102137, 17116885, 17296725, 17303408, 17582221, 17660363, 18590585, 19793801, 7575488, 10339564, 21041660]
- Ccna1 (Cyclin-A1) inhibits Cdc6 [ACSN, Wang; PMID 15279786, 17102137, 17116885, 17296725, 17303408, 17582221, 17660363, 18590585, 19793801, 7575488]
- Ccne1 (G1/S-specific cyclin-E1) acts on Cdc6 [ACSN; PMID 15279786, 17102137, 17116885, 17296725, 17303408, 17582221, 17660363, 18590585, 19793801, 7575488]
- Ccna2 (Cyclin-A2) inhibits Cdc6 [HINT, HPRD, LMPID, Wang; PMID 10339564, 16707497, 9566895, 9889196]
- E2f3 activates Cdc6 [ACSN, SPIKE, Wang; PMID 10733529, 10766737, 18319725]
- E2f1 (Transcription factor E2F1) activates Cdc6 [ACSN, SPIKE; PMID 10766737, 18319725]
- E2f2 (Transcription factor E2F2) activates Cdc6 [ACSN, SPIKE, Wang; PMID 10766737, 18319725]
- E2f4 (Transcription factor E2F4) inhibits Cdc6 [ACSN, SPIKE; PMID 10766737, 18319725]
- E2f6 (Transcription factor E2F6) inhibits Cdc6 [ACSN, SPIKE; PMID 15574595, 18319725]
- Myc (Myc proto-oncogene protein) activates Cdc6 [DIP, HPRD, SPIKE; PMID 10899308, 17093053]
- E2f7 (Transcription factor E2F7) inhibits Cdc6 [ACSN, Wang; PMID 14633988]
- Gmnn (Geminin) inhibits Cdc6 [SPIKE; PMID 15380092]
- Plk1 (Serine/threonine-protein kinase PLK1) activates Cdc6 [IntAct, PhosphoSite, REACH, RLIMS-P, SIGNOR, iPTMnet; PMID 21041660]
- Pskh1 (Serine/threonine-protein kinase H1) acts on Cdc6 [HPRD, PhosphoPoint; PMID 9889196]
- Zbtb16 acts on Cdc6 [SPIKE; PMID 18504436]
- Signalling regulators without a cited paper, each activates Cdc6: Casp3, Rybp, Tfdp1, Tfdp2, Tp53, Yy1 [Wang]
- Ar (Androgen receptor) induces transcription of Cdc6 [DoRothEA-A, ExTRI, HTRIdb, TFactS, TRRUST, DoRothEA confidence A; PMID 18541154, 19520769, 20610535, 24583551]
- E2f1 (Transcription factor E2F1) induces transcription of Cdc6 [ARACNe-GTEx, ExTRI, GEREDB, KEGG, KEGG-MEDICUS, NTNU.Curated, TFactS, TRRUST, DoRothEA confidence A; PMID 11799067, 12411495, 18541154, 19633359]
- E2f4 (Transcription factor E2F4) induces transcription of Cdc6 [DoRothEA-A, ENCODE-proximal, HTRI, HTRIdb, PAZAR, RegNetwork, TFactS, TRED, DoRothEA confidence A; PMID 11799067, 17531812, 17671431]
- E2f3 induces transcription of Cdc6 [ExTRI, NTNU.Curated, TFactS, TRRUST, DoRothEA confidence A; PMID 12411495, 18541154]
- Arid3a (AT-rich interactive domain-containing protein 3A) induces transcription of Cdc6 [TRRUST, DoRothEA confidence D; PMID 23659165]
- Ctnnb1 (Catenin beta-1) induces transcription of Cdc6 [TFactS; PMID 16132617]
- E2f2 (Transcription factor E2F2) induces transcription of Cdc6 [ARACNe-GTEx, ExTRI, NTNU.Curated, TFactS, DoRothEA confidence A; PMID 12411495]
- Esr1 (Estrogen receptor) regulates transcription of Cdc6 [HTRIdb; PMID 18414489]
- Foxm1 induces transcription of Cdc6 [ARACNe-GTEx, ExTRI, NTNU.Curated, TRRUST, DoRothEA confidence A; PMID 24583551]
- Foxp3 (Forkhead box protein P3) regulates transcription of Cdc6 [HTRIdb; PMID 20554955]
- Gata1 (Erythroid transcription factor) induces transcription of Cdc6 [ExTRI, NTNU.Curated, TRRUST, DoRothEA confidence D; PMID 22871742]
- Hcfc1 (Host cell factor 1) induces transcription of Cdc6 [GOA; PMID 23629655]
- Kmt2e (Histone reader KMT2E) induces transcription of Cdc6 [GOA; PMID 23629655]
- Msc (Musculin) represses transcription of Cdc6 [TRRUST, DoRothEA confidence D; PMID 15213307]
- Myc (Myc proto-oncogene protein) regulates transcription of Cdc6 [HTRIdb; PMID 18414489]
- Pou2f1 induces transcription of Cdc6 [ExTRI, NTNU.Curated; PMID 12006585]
- Rybp (RING1 and YY1-binding protein) induces transcription of Cdc6 [NTNU.Curated; PMID 12411495]
- Ybx1 (Y-box-binding protein 1) induces transcription of Cdc6 [ExTRI, NTNU.Curated, PAZAR; PMID 20079629]
- Yy1 (Transcriptional repressor protein YY1) induces transcription of Cdc6 [ExTRI, NTNU.Curated, TFactS, DoRothEA confidence D; PMID 12411495]
- Zbtb16 regulates transcription of Cdc6 [PAZAR; PMID 18504436]
- Znf143 (Zinc finger protein 143) induces transcription of Cdc6 [ExTRI, NTNU.Curated; PMID 20860770]
- Binding partners, no direction known: Cdkn1a [HPRD, Lit-BM-17, SPIKE; PMID 15232106, 25241761, 17145710]; Cdkn2b [HPRD, Lit-BM-17, SPIKE; PMID 15232106, 17145710]; Cdt1 [HINT, HPRD, IntAct, Lit-BM-17, SPIKE; PMID 14672932, 18162579, 15232106, 17145710]; Fzr1 [BioGRID, HINT, LMPID; PMID 10995389, 14701726, 21768287]; Mcm10 [HPRD, Lit-BM-17, SPIKE; PMID 15232106, 17145710]; Mcm2 [HPRD, Lit-BM-17, SPIKE; PMID 15232106, 17145710]; Mcm3 [HPRD, Lit-BM-17, SPIKE; PMID 10464337, 15232106, 17145710]; Mcm7 [HPRD, Lit-BM-17; PMID 10464337, 12614612, 23397142]; Orc1 [HINT, HPRD, Lit-BM-17, SPIKE, Wang; PMID 12912926, 9566895, 15232106, 17145710]; Orc2 [HPRD, Lit-BM-17, SPIKE, Wang; PMID 12614612, 15232106, 17145710]; Orc3 [HPRD, Lit-BM-17, SPIKE, Wang; PMID 15232106, 17145710]; Orc5 [HPRD, Lit-BM-17, SPIKE, Wang; PMID 15232106, 17145710]; Orc6 [HPRD, Lit-BM-17, SPIKE, Wang; PMID 15232106, 17145710]; Rbp3 [KEGG]; Rps27a [HPRD, SPIKE; PMID 10995389, 17145710]